Organism: Populus trichocarpa
Source: MapMan bin assignment (PLAZA 5.0)

Genes assigned to this bin (5):
- LOC18100472 (villin-4)
- LOC7468566 (villin-1)
- LOC7468985 (villin-3)
- LOC7488953 (villin-4)
- LOC7496131 (villin-3)

MapMan bin: Cytoskeleton organisation > microfilament network > actin polymerisation > villin actin-crosslinking factor
Identifier: 20.2.2.5
Parent bin: Cytoskeleton organisation > microfilament network > actin polymerisation
